A KEGG organism pathway
Organism: Dreissena polymorpha (zebra mussel) (Eukaryotes > Animals > other Protostomes > Mollusks)
Projected from a reference pathway through KEGG orthologs, so not all of it need apply to this organism.

## Genes
127838751: N-glycosylase/DNA lyase-like [K03660; EC 3.2.2.-, 4.2.99.18]
127879742: endonuclease 8-like 1 [K10567; EC 3.2.2.-, 4.2.99.18]
127872003: LOW QUALITY PROTEIN: endonuclease 8-like 3 [K10569; EC 3.2.2.-, 4.2.99.18]
127854528: endonuclease 8-like 3 [K10569; EC 3.2.2.-, 4.2.99.18]
127877185: endonuclease 8-like 3 [K10569; EC 3.2.2.-, 4.2.99.18]
127855837: uracil-DNA glycosylase-like [K03648; EC 3.2.2.27]
127855838: uracil-DNA glycosylase-like [K03648; EC 3.2.2.27]
127841570: uracil-DNA glycosylase-like isoform X1 [K03648; EC 3.2.2.27]
127865786: uncharacterized protein LOC127865786 isoform X1 [K03652; EC 3.2.2.21]
127850388: exodeoxyribonuclease-like isoform X1 [K10771; EC 3.1.11.2]
127882380: bifunctional polynucleotide phosphatase/kinase-like [K08073; EC 3.1.3.32, 2.7.1.78]
127841195: uncharacterized protein F21D5.5-like isoform X1 [K08073; EC 3.1.3.32, 2.7.1.78]
127870863: tyrosyl-DNA phosphodiesterase 1-like isoform X1 [K10862; EC 3.1.4.-]
127867389: DNA polymerase beta-like isoform X1 [K02330; EC 2.7.7.7, 4.2.99.-]
127839443: DNA polymerase lambda-like [K03512; EC 2.7.7.7, 4.2.99.-]
127880203: high mobility group protein B1-like [K10802]
127872822: poly [ADP-ribose] polymerase 1-like [K24070; EC 2.4.2.30]
127844148: poly [ADP-ribose] polymerase 2-like [K10798; EC 2.4.2.-]
127844571: poly [ADP-ribose] polymerase 2-like [K10798; EC 2.4.2.-]
127880663: protein mono-ADP-ribosyltransferase PARP3-like [K10798; EC 2.4.2.-]
127866002: poly(ADP-ribose) glycohydrolase-like [K07759; EC 3.2.1.143]
127841752: ADP-ribosylhydrolase ARH3-like isoform X1 [K11687; EC 3.2.1.143]
127836357: aprataxin-like [K10863; EC 3.6.1.70, 3.6.1.71, 3.6.1.72]
127871494: DNA repair protein XRCC1-like isoform X1 [K10803]
127875921: DNA polymerase subunit gamma-1-like isoform X1 [K02332; EC 2.7.7.7]
127877548: DNA polymerase subunit gamma-1-like isoform X1 [K02332; EC 2.7.7.7]
127868665: DNA polymerase subunit gamma-2, mitochondrial-like [K02333]
127850523: DNA ligase 3-like isoform X1 [K10776; EC 6.5.1.1]
127840856: DNA polymerase delta catalytic subunit-like [K02327; EC 2.7.7.7]
127866459: DNA polymerase delta subunit 2-like isoform X1 [K02328]
127833806: DNA polymerase delta subunit 3-like isoform X1 [K03504]
127860117: DNA polymerase epsilon catalytic subunit A-like [K02324; EC 2.7.7.7]
127860129: DNA polymerase epsilon catalytic subunit A-like [K02324; EC 2.7.7.7]
127832647: DNA polymerase epsilon subunit 2-like [K02325; EC 2.7.7.7]
127837271: DNA polymerase epsilon subunit 3-like [K02326; EC 2.7.7.7]
127866723: proliferating cell nuclear antigen-like [K04802]
127871969: replication factor C subunit 1-like [K10754]
127872691: LOW QUALITY PROTEIN: replication factor C subunit 1-like [K10754]
127871442: replication factor C subunit 2-like isoform X1 [K10755]
127834234: replication factor C subunit 4-like [K10755]
127834385: replication factor C subunit 4-like [K10755]
127834383: replication factor C subunit 5-like [K10756]
127877752: replication factor C subunit 3-like [K10756]
127846533: flap endonuclease 1-like [K04799; EC 3.1.-.-]
127866131: DNA ligase 1-like isoform X1 [K10747; EC 6.5.1.1, 6.5.1.6, 6.5.1.7]

Name of this pathway: Base excision repair - Dreissena polymorpha (zebra mussel)
KEGG pathway dpol03410
Class: Genetic Information Processing > Replication and repair
